Organism: Gossypium hirsutum
Source: MapMan bin assignment (PLAZA 5.0)

Genes assigned to this bin (1):
- Gohir.D05G280900

MapMan bin: Carbohydrate metabolism > starch metabolism > degradation > dephosphorylation > phosphoglucan phosphatase (LSF2)
Identifier: 3.2.3.2.2
Parent bin: Carbohydrate metabolism > starch metabolism > degradation > dephosphorylation
